A KEGG organism pathway
Organism: Silurus meridionalis (southern catfish) (Eukaryotes > Animals > Fishes > Siluriformes) (part 1 of 2)
Genes are placed on KEGG's reference pathway by orthology. The organism may not use every step.

Interactions and regulation (reference wiring, genes placed by orthology):
* Acetylcholine activates chrm1a group (chrm1a, chrm1b, chrm2b, chrm2a, chrm3a, chrm3b, chrm4a, chrm5b).
* L-Adrenaline/L-Noradrenaline activates adra1aa group (adra1aa, adra1ab, adra1ba, adra1bb, adra1d, adra2a, adra2b, adra2db, adra2c, adra2da, adrb1, adrb2b, adrb2a, adrb3a, 124399513 [ADRA2B], 124381556 [ADRA2C]).
* Dopamine activates drd1b group (drd1b, drd1a, drd2a, drd2b, drd3, drd4b, drd4a, drd5a, 124390307 [DRD5]).
* 124396370 [GHRL]/124384377 [GHRL] activates ghsrb/ghsra/124398850 [GHSR].
* pomca/pomcb activates mc1r group (mc1r, mc2r, mc3r, mc4r, mc5ra, mc5rb).
* zmp:0000001088 group (zmp:0000001088, prss1, f2, plg, 124399134 [PRSS1_2_3], si:dkey-33m11.8, si:dkey-33m11.7, 124384189 [PRSS1_2_3], 124384190 [PRSS1_2_3], 124384314 [PRSS1_2_3], 124384315 [PRSS1_2_3], 124377044 [PRSS1_2_3], 124377045 [PRSS1_2_3], 124377046 [PRSS1_2_3], 124377363 [PRSS1_2_3], 124377368 [PRSS1_2_3], 124377371 [PRSS1_2_3], 124385303 [PRSS1_2_3], 124377043 [PRSS1_2_3]) activates f2r group (f2r, f2rl2, 124397548 [F2RL1], 124398279 [F2RL2], si:ch211-132p1.2).
* uts2b activates uts2r1 group (uts2r1, uts2r5, uts2r4, 124388774 [UTS2R]).
* avp/124379307 [AVP] activates avpr1ab group (avpr1ab, avpr1aa, avpr2aa, avpr2ab, avpr2b.1).
* Anandamide/2-Arachidonoylglycerol activates cnr1.
* 2-Acetyl-1-alkyl-sn-glycero-3-phosphocholine activates ptafr.
* calca group (calca, adma, adm2a, adm2b, 124386216 [CALC], 124401629 [IAPP]) activates calcr group (calcr, calcrl2, calcrla, calcrlb).
* crha group (crha, crhb, ucn1, ucn3l) activates crhr1/crhr2/124384293 [CRHR1].
* Calcitonin activates calcr group.
* lypd6/lypd6b/124384182 [LYPD6] activates chrna1 group (chrna1, chrna2a, chrna2b, chrna3, chrna4b, chrna5, chrna6, chrna11, chrna7a, chrna8, chrna9a, chrnb1, chrnb1l, chrnb2, chrnb5a, chrnb3a, chrnb4, chrnd, chrne, chrng, 124382819 [CHRNA1], 124392501 [CHRNA7], 124396437 [CHRNA9], 124386259 [CHRNB2], 124386274 [CHRNB3]).
* N-Acetylaspartylglutamate activates grin1a group (grin1a, grin1b, grin2aa, grin2ab, grin2ba, grin2bb, grin2ca, grin2cb, grin2da, grin2db, grin3a, grin3ba, grin3bb).
* 4-Aminobutanoate activates gabra1 group (gabra1, gabra6b, gabra2a, gabra4, gabra5, gabra6a, gabrb1, gabrb3, gabrb2a, gabrd, gabrg2, gabrg1, gabrz, gabrzb, gabrr2a, gabrb4, 124398116 [GABRA], 124386460 [GABRA], 124398348 [GABRB], 124391477 [GABRG], 124400759 [GABRR], 124401784 [GABRR], 124375359 [GABRR], 124390208 [GABRR]).
* Acetylcholine activates chrna1 group.
* Serotonin activates htr1ab group (htr1ab, htr1aa, htr1d, htr1b, htr1fa, htr1fb, htr2aa, htr2b, htr2cl1, htr2ab, htr4, htr5aa, htr5ab, htr7a, htr7c, 124401007 [HTR1], 124401317 [HTR1], 124397690 [HTR2], si:dkey-247m21.3, 124381508 [HTR4]).
* Histamine activates hrh1 group (hrh1, parietopsin, hrh2a, hrh2b, hrh3, 124391303 [HRH3], 124387785 [HRH3]).
* Tyramine/Tryptamine/Octopamine activates taar1b group (taar1b, taar11, 124400773 [TAAR], 124401477 [TAAR], 124401515 [TAAR], 124401517 [TAAR], 124401525 [TAAR], 124401541 [TAAR], 124401557 [TAAR], 124401558 [TAAR], 124401559 [TAAR], 124401563 [TAAR], 124401565 [TAAR], 124401578 [TAAR], 124401585 [TAAR], 124401587 [TAAR], 124401589 [TAAR], 124401590 [TAAR], 124401597 [TAAR], 124401598 [TAAR], 124401601 [TAAR], 124401603 [TAAR], 124401606 [TAAR], 124401634 [TAAR], 124401662 [TAAR], 124401694 [TAAR], 124401695 [TAAR], 124401696 [TAAR], 124401697 [TAAR], 124401699 [TAAR], 124401701 [TAAR], 124401702 [TAAR], 124401703 [TAAR], 124401707 [TAAR], 124401708 [TAAR], 124401710 [TAAR], 124401711 [TAAR], 124401712 [TAAR], 124401714 [TAAR], 124401715 [TAAR], 124401717 [TAAR], 124401718 [TAAR], 124401719 [TAAR], 124401720 [TAAR], 124401721 [TAAR], 124401722 [TAAR], 124401723 [TAAR], 124401724 [TAAR], 124401725 [TAAR], 124401726 [TAAR], 124401728 [TAAR], 124401729 [TAAR], 124401732 [TAAR], 124401733 [TAAR], 124401734 [TAAR], 124401735 [TAAR], 124401736 [TAAR], 124401737 [TAAR], 124401739 [TAAR], 124401740 [TAAR], 124401746 [TAAR], 124401749 [TAAR], 124401753 [TAAR], 124401880 [TAAR]).
* nmu/nms activates nmur3 group (nmur3, nmur1a, nmur1b, 124381716 [NMUR1]).
* npffl/npvf activates npffr1l2 group (npffr1l2, npffr1l3, npffr1l1, npffr2a, 124379325 [NPFFR2]).
* prlh2 activates prlhr2a/prlh2r.
* pmch activates mchr2b.
* gnrh2/124400249 [GNRH] activates gnrhr1/124383876 [GNRHR].
* trh activates trhrb group (trhrb, trhr2, trhra, 124399645 [TRHR]).
* gcgb/gcga activates gcgra/gcgrb.
* gcgb/gcga activates 124388570 [GLP2R].
* ATP/UTP/ADP activates p2rx1 group (p2rx1, p2rx2, p2rx3b, p2rx3a, p2rx4a, p2rx8, p2rx5).
* L-Glutamate activates gria1b group (gria1b, gria1a, gria2b, gria2a, gria3b, gria3a, gria4b, gria4a, grik1b, grik1a, grik2, grik3, grik4, grik5, grid2, grin1a, grin1b, grin2aa, grin2ab, grin2ba, grin2bb, grin2ca, grin2cb, grin2da, grin2db, grin3a, grin3ba, grin3bb, 124401024 [GRIK2], 124389018 [GRID1]).
* L-Aspartate activates gria1b group.
* L-Cysteate activates gria1b group.
* L-Homocysteic acid activates gria1b group.
* apela activates aplnra/aplnr2/aplnrb.
* agt activates agtr1b/agtr2.
* apln activates aplnra/aplnr2/aplnrb.
* npy/pyya activates npy8br group (npy8br, npy1r, npy7r, npy2r, gpr83, 124403362 [GPR83]).
* npb/124397073 [NPB] activates npbwr2b.
* fshb/cga activates fshr.
* lhb/cga activates lhcgr/124381323 [LHCGR].
* tshba/cga activates tshr.
* Melatonin activates mtnr1ab group (mtnr1ab, mtnr1al, mtnr1c, mtnr1aa, mtnr1ba, mtnr1bb).
* 1-Acyl-sn-glycerol 3-phosphate activates lpar4 group (lpar4, lpar1, lpar2a, lpar2b, lpar3).
* pth1a/pth1b/pth2 activates pth3r group (pth3r, pth1r, pth2ra, pth2rb).
* adcyap1b/adcyap1a activates adcyap1r1a/adcyap1r1b.
* Glycine activates glra1 group (glra1, glra2, glra3, glrbb, glrba).
* beta-Alanine activates glra1 group.
* Taurine activates glra1 group.
* N-Arachidonyldopamine activates 124379111 [TRPV1]/124379428 [TRPV1].
* 124398121 [GRP] activates grpr.
* kng1 activates bdkrb1 group (bdkrb1, 124390096 [BDKRB2], 124390345 [BDKRB2], si:dkey-63b1.1).
* Bombesin activates grpr.
* nts activates ntsr1.
* pomca group (pomca, pomcb, penka, penkb, pdyn, pnoca, pnocb) activates oprd1a group (oprd1a, oprd1b, oprk1, oprm1, oprl1, 124386717 [OPRK1]).
* Morphine activates oprd1a group.
* Endomorphin-1/Endomorphin-2 activates oprd1a group.
* Prostaglandin E2 activates ptger1b group (ptger1b, ptger1c, ptger2a, ptger2b, ptger3, ptger4a, ptger4c).
* Sphingosine 1-phosphate/Sphinganine 1-phosphate activates s1pr1 group (s1pr1, s1pr2, s1pr4, s1pr5a, s1pr5b, 124398081 [S1PR3]).
* Leukotriene B4 activates ltb4r group (ltb4r, ltb4r2b, ltb4r2a, si:dkey-148a17.6, si:dkey-148a17.5, 124380802 [LTB4R1]).
* vipb/124402974 [VIP] activates vipr1a group (vipr1a, ghrhra, vipr1b, ghrhrb, 124402857 [VIPR1]).
* N-Oleoyldopamine activates 124379111 [TRPV1]/124379428 [TRPV1].
* Anandamide activates 124379111 [TRPV1]/124379428 [TRPV1].
* Porphyrin activates tspo.
* Palmitoylethanolamide activates 124379111 [TRPV1]/124379428 [TRPV1].
* c5 activates c5ar1/124393636 [C5AR1].
* cckb/ccka activates cckbrb/cckbra/cckar.
* oxt/124400062 [OXT] activates oxtrb/oxtra.
* sst1.1/sst1.2/sst5 activates sstr1a group (sstr1a, sstr1b, sstr2a, sst3b, sstr5, 124396671 [SSTR2], 124389011 [SSTR2], 124397344 [SSTR3]).
* hcrt activates hcrtr2.
* Prostaglandin F2alpha activates ptgfr.
* Prostaglandin I2 activates ptgir.
* Thromboxane A2 activates tbxa2r.
* rln3a group (rln3a, rln1, rln3b, insl5a) activates rxfp1 group (rxfp1, rxfp2b, rxfp2l, rxfp2a, rxfp3.2a, rxfp3, rxfp3.3a2, rxfp3.2b, rxfp3.3b, rxfp3.3a1).
* L-Glutamate/L-Aspartate/L-Cysteate activates grm1a group (grm1a, grm1b, grm2b, grm2a, grm3, grm4, grm5b, grm5a, grm6a, grm8a, grm8b, 124383807 [GRM4], 124402489 [GRM7]).
* gh1/smtlb activates ghra/ghrb.
* Cortisol activates nr3c1/124397938 [NR3C1].
* Triiodothyronine/Thyroxine activates thrab/thrb.
* edn1 group (edn1, edn2, si:ch211-202p1.5, 124384208 [EDN2]) activates ednrab group (ednrab, ednraa, ednrba, 124385824 [EDNRB]).
* gal/gall activates galr1a group (galr1a, galr1b, galr2b, 124402764 [GALR1], 124392821 [GALR2], 124389111 [GALR2]).
* spx/124386389 [SPX] activates galr1a group.
* tac1 activates tacr1a.
* tac1 activates tacr2.
* Adenosine activates adora1b group (adora1b, adora2ab, adora2b, 124401996 [ADORA1], 124384926 [ADORA2B], 124389627 [ADORA3]).
* ATP/UTP/ADP activates p2ry1 group (p2ry1, p2ry4, lpar6b, lpar6a, p2ry10, lpar4, p2ry8, 124395411 [P2RY2], 124395422 [P2RY2], si:dkey-78k11.9, 124392621 [P2RY1], 124396258 [P2RY6], 124397829 [LPAR6], si:dkey-3k24.8, 124394353 [P2RY14], 124375985 [P2RY11], 124376101 [P2RY11], 124376280 [P2RY11], 124376361 [P2RY11], 124376362 [P2RY11], 124403137 [P2RY13], 124403454 [P2RY13]).
* Leukotriene C4/Leukotriene D4/Leukotriene E4 activates cysltr1 group (cysltr1, cysltr3, cysltr2a, cysltr2b, 124403206 [CYSLTR1]).
* 4-Aminobutanoate activates gabbr1b group (gabbr1b, gabbr1a, gabbr2, gpr156).
* lepa activates lepr.
* prl2 activates prlra.
* Progesterone activates pgrmc1/pgrmc2.
* Progesterone activates paqr6/paqr9.
* Progesterone activates the complex of pgrmc1/pgrmc2 + tmem97.

Genes:
* chrm1a (124385880): muscarinic acetylcholine receptor M1 [K04129]
* chrm1b (124379237): muscarinic acetylcholine receptor M1 [K04129]
* chrm2b (124385674): muscarinic acetylcholine receptor M2 [K04130]
* chrm2a (124392504): muscarinic acetylcholine receptor M2a [K04130]
* chrm3a (124389986): muscarinic acetylcholine receptor M1 [K04131]
* chrm3b (124389237): muscarinic acetylcholine receptor M3 [K04131]
* chrm4a (124379984): muscarinic acetylcholine receptor M4 [K04132]
* chrm5b (124377183): muscarinic acetylcholine receptor M5b [K04133]
* adra1aa (124399415): adrenoceptor alpha 1Aa [K04135]
* adra1ab (124393100): alpha-1A adrenergic receptor [K04135]
* adra1ba (124397731): alpha-1A adrenergic receptor isoform X1 [K04136]
* adra1bb (124386526): adrenoceptor alpha 1Bb [K04136]
* adra1d (124381706): alpha-1D adrenergic receptor [K04137]
* adra2a (124380197): alpha-2A adrenergic receptor [K04138]
* 124399513: alpha-2B adrenergic receptor-like [K04139]
* adra2b (124400468): alpha-2B adrenergic receptor [K04139]
* adra2db (124398029): alpha-2Db adrenergic receptor [K04140]
* adra2c (124395471): alpha-2C adrenergic receptor [K04140]
* adra2da (124392960): alpha-2Da adrenergic receptor [K04140]
* 124381556: alpha-2C adrenergic receptor-like [K04140]
* adrb1 (124388447): beta-1 adrenergic receptor isoform X1 [K04141]
* adrb2b (124398436): adrenoceptor beta 2, surface b [K04142]
* adrb2a (124386211): adrenoceptor beta 2, surface a [K04142]
* adrb3a (124399646): adrenoceptor beta 3a isoform X1 [K04143]
* drd1b (124397537): dopamine receptor D1b [K04144]
* drd1a (124392975): D(1) dopamine receptor [K04144]
* drd2a (124395117): dopamine receptor D2a [K04145]
* drd2b (124379436): dopamine receptor D2b isoform X1 [K04145]
* drd3 (124375668): D(3) dopamine receptor isoform X1 [K04146]
* drd4b (124391731): dopamine receptor D4b [K04147]
* drd4a (124391919): dopamine receptor D4a isoform X1 [K04147]
* drd5a (124396971): D(1) dopamine receptor [K05840]
* 124390307: D(1)-like dopamine receptor [K05840]
* hrh1 (124402341): histamine H1 receptor [K04149]
* parietopsin (124386569): parietopsin [K04149]
* hrh2a (124392533): histamine receptor H2a [K04150]
* hrh2b (124393105): histamine receptor H2b [K04150]
* 124391303: histamine H3 receptor [K04151]
* hrh3 (124379632): histamine H3 receptor [K04151]
* 124387785: histamine H3 receptor [K04151]
* htr1ab (124398033): 5-hydroxytryptamine (serotonin) receptor 1A b [K04153]
* htr1aa (124399862): LOW QUALITY PROTEIN: 5-hydroxytryptamine (serotonin) receptor 1A a [K04153]
* 124401007: 5-hydroxytryptamine receptor 1E [K04153]
* 124401317: 5-hydroxytryptamine receptor 1B-like [K04153]
* htr1d (124390154): 5-hydroxytryptamine receptor 1D [K04153]
* htr1b (124390159): 5-hydroxytryptamine receptor 1B [K04153]
* htr1fa (124383073): 5-hydroxytryptamine receptor 1F [K04153]
* htr1fb (124378318): 5-hydroxytryptamine receptor 1F [K04153]
* htr2aa (124382788): 5-hydroxytryptamine receptor 2A [K04157]
* htr2b (124391204): 5-hydroxytryptamine receptor 2B [K04157]
* htr2cl1 (124388076): 5-hydroxytryptamine (serotonin) receptor 2C, G protein-coupled-like 1 [K04157]
* htr2ab (124388684): 5-hydroxytryptamine receptor 2A [K04157]
* 124397690: 5-hydroxytryptamine receptor 2C [K04157]
* si:dkey-247m21.3 (124398008): 5-hydroxytryptamine receptor 4 isoform X1 [K04160]
* htr4 (124386468): 5-hydroxytryptamine receptor 4 isoform X1 [K04160]
* 124381508: 5-hydroxytryptamine receptor 4 [K04160]
* htr5aa (124403290): 5-hydroxytryptamine (serotonin) receptor 5A, genome duplicate a [K04161]
* htr5ab (124387840): 5-hydroxytryptamine (serotonin) receptor 5A, genome duplicate b [K04161]
* htr7a (124390258): 5-hydroxytryptamine receptor 7 [K04163]
* htr7c (124380331): 5-hydroxytryptamine receptor 7 [K04163]
* 124400773: trace amine-associated receptor 6-like [K05051]
* taar1b (124400819): trace amine-associated receptor 1b isoform X1 [K05051]
* 124401477: trace amine-associated receptor 4-like [K05051]
* 124401515: trace amine-associated receptor 7d-like [K05051]
* 124401517: trace amine-associated receptor 1-like [K05051]
* 124401525: trace amine-associated receptor 7d-like [K05051]
* 124401541: trace amine-associated receptor 13c-like [K05051]
* 124401557: trace amine-associated receptor 13c-like [K05051]
* 124401558: trace amine-associated receptor 13c-like [K05051]
* 124401559: trace amine-associated receptor 1-like [K05051]
* 124401563: trace amine-associated receptor 13c-like [K05051]
* 124401565: trace amine-associated receptor 6-like [K05051]
* 124401578: trace amine-associated receptor 13c-like [K05051]
* 124401585: trace amine-associated receptor 13c-like [K05051]
* 124401587: trace amine-associated receptor 13c-like [K05051]
* 124401589: trace amine-associated receptor 6-like [K05051]
* 124401590: trace amine-associated receptor 13c-like [K05051]
* 124401597: trace amine-associated receptor 13c-like [K05051]
* 124401598: trace amine-associated receptor 13c-like [K05051]
* 124401601: trace amine-associated receptor 13c-like [K05051]
* 124401603: trace amine-associated receptor 6-like [K05051]
* 124401606: trace amine-associated receptor 13c-like [K05051]
* 124401634: trace amine-associated receptor 7a-like [K05051]
* 124401662: trace amine-associated receptor 13c-like [K05051]
* 124401694: trace amine-associated receptor 1-like [K05051]
* 124401695: LOW QUALITY PROTEIN: trace amine-associated receptor 1-like [K05051]
* 124401696: trace amine-associated receptor 1-like [K05051]
* 124401697: trace amine-associated receptor 1-like [K05051]
* 124401699: trace amine-associated receptor 1-like [K05051]
* taar11 (124401700): trace amine-associated receptor 11 [K05051]
* 124401701: trace amine-associated receptor 4-like [K05051]
* 124401702: trace amine-associated receptor 13c-like [K05051]
* 124401703: trace amine-associated receptor 13c-like [K05051]
* 124401707: trace amine-associated receptor 13c-like [K05051]
* 124401708: trace amine-associated receptor 13c-like [K05051]
* 124401710: trace amine-associated receptor 13c-like [K05051]
* 124401711: trace amine-associated receptor 13c-like [K05051]
* 124401712: trace amine-associated receptor 6-like [K05051]
* 124401714: trace amine-associated receptor 6-like [K05051]
* 124401715: trace amine-associated receptor 13c-like [K05051]
* 124401717: trace amine-associated receptor 13c-like [K05051]
* 124401718: trace amine-associated receptor 13c-like [K05051]
* 124401719: trace amine-associated receptor 13c-like [K05051]
* 124401720: trace amine-associated receptor 6-like [K05051]
* 124401721: trace amine-associated receptor 13c-like [K05051]
* 124401722: trace amine-associated receptor 13c-like [K05051]
* 124401723: trace amine-associated receptor 6-like [K05051]
* 124401724: trace amine-associated receptor 13c-like [K05051]
* 124401725: trace amine-associated receptor 13c-like [K05051]
* 124401726: trace amine-associated receptor 13c-like [K05051]
* 124401728: trace amine-associated receptor 13c-like [K05051]
* 124401729: trace amine-associated receptor 13c-like [K05051]
* 124401732: trace amine-associated receptor 13c-like [K05051]
* 124401733: trace amine-associated receptor 13c-like [K05051]
* 124401734: trace amine-associated receptor 13c-like [K05051]
* 124401735: trace amine-associated receptor 13c-like [K05051]
* 124401736: trace amine-associated receptor 13c-like [K05051]
* 124401737: trace amine-associated receptor 13c-like [K05051]
* 124401739: trace amine-associated receptor 13c-like [K05051]
* 124401740: trace amine-associated receptor 13c-like [K05051]
* 124401746: trace amine-associated receptor 13c-like [K05051]
* 124401749: trace amine-associated receptor 13c-like [K05051]
* 124401753: trace amine-associated receptor 13c-like [K05051]
* 124401880: trace amine-associated receptor 7a-like [K05051]
* agt (124402667): angiotensinogen [K09821]
* agtr1b (124383841): type-1 angiotensin II receptor [K04166]
* agtr2 (124378806): type-2 angiotensin II receptor [K04167]
* apln (124386493): apelin [K05225]
* apela (124381246): apelin receptor early endogenous ligand [K25355]
* aplnra (124399854): apelin receptor A [K04174]
* aplnr2 (124379612): apelin receptor 2 [K04174]
* aplnrb (124393500): apelin receptor B [K04174]
* 124398121: gastrin-releasing peptide [K05224]
* grpr (124379637): gastrin-releasing peptide receptor [K04169]
* kng1 (124390894): kininogen-1 [K03898]
* 124390096: B2 bradykinin receptor-like [K03916]
* 124390345: B2 bradykinin receptor-like [K03916]
* bdkrb1 (124390349): B1 bradykinin receptor [K03916]
* si:dkey-63b1.1 (124376664): LOW QUALITY PROTEIN: B2 bradykinin receptor [K03916]
* 124378330: complement C3-like [K03990]
* 124378332: complement C3-like [K03990]
* 124378333: complement C3-like [K03990]
* 124378334: complement C3-like [K03990]
* 124378346: LOW QUALITY PROTEIN: complement C3-like [K03990]
* c5 (124381033): complement C5 [K03994]
* c5ar1 (124395742): C5a anaphylatoxin chemotactic receptor 1 [K04010]
* 124393636: C3a anaphylatoxin chemotactic receptor [K04010]
* vgf (124387062): neurosecretory protein VGF [K25695]
* si:dkey-175g6.2 (124393106): uncharacterized protein si:dkey-175g6.2 [K25695]
* cckb (124396336): cholecystokinin [K05226]
* ccka (124384955): cholecystokinin a [K05226]
* cckbrb (124383055): cholecystokinin receptor isoform X1 [K04194]
* cckbra (124378549): cholecystokinin receptor-like [K04194]
* cckar (124386833): cholecystokinin receptor type A isoform X1 [K04194]
* edn1 (124376138): endothelin-1 [K16366]
* si:ch211-202p1.5 (124401674): endothelin-2 [K16367]
* edn2 (124382033): endothelin-2 [K16367]
* 124384208: endothelin-2 isoform X1 [K16367]
* ednrab (124398696): endothelin receptor type Ab [K04197]
* ednraa (124401293): endothelin receptor type Aa [K04197]
* ednrba (124378029): endothelin receptor Ba [K04198]
* 124385824: endothelin receptor type B-like [K04198]
* gal (124385690): galanin peptides [K05244]
* gall (124389177): galanin peptides-like [K05244]
* spx (124401104): spexin prohormone 1 isoform X1 [K25694]
* 124386389: spexin prohormone 2-like [K25694]
* 124402764: galanin receptor type 1-like [K04230]
* galr1a (124376161): galanin receptor type 1 [K04230]
* galr1b (124380161): galanin receptor type 1b [K04230]
* galr2b (124375776): galanin receptor 2b isoform X1 [K04231]
* 124392821: galanin receptor 2a [K04231]
* 124389111: galanin receptor 2a isoform X1 [K04231]
* 124396370: LOW QUALITY PROTEIN: ghrelin-like [K05254]
* 124384377: ghrelin-like isoform X1 [K05254]
* ghsrb (124403789): growth hormone secretagogue receptor type 1 [K04284]
* 124398850: growth hormone secretagogue receptor type 1-like isoform X1 [K04284]
* ghsra (124394405): growth hormone secretagogue receptor a [K04284]
* 124391389: G-protein coupled receptor 54-like [K08374]
* kiss1ra (124386778): KISS1 receptor a [K08374]
* pomca (124390512): proopiomelanocortin a [K05228]
* pomcb (124376707): LOW QUALITY PROTEIN: proopiomelanocortin b [K05228]
* mc1r (124396033): melanocyte-stimulating hormone receptor [K04199]
* mc2r (124384857): adrenocorticotropic hormone receptor [K04200]
* mc3r (124400259): melanocortin receptor 3 [K04201]
* mc4r (124403366): melanocortin receptor 4 [K04202]
* mc5ra (124376100): melanocortin 5a receptor [K04203]
* mc5rb (124384600): melanocortin 5b receptor [K04203]
* nmu (124376538): neuromedin-U isoform X1 [K05249]
* nms (124379930): neuromedin-S isoform X1 [K25690]
* nmur3 (124402153): neuromedin-U receptor 2 [K05052]
* nmur1a (124391444): neuromedin-U receptor 1 [K05052]
* nmur1b (124387113): neuromedin-U receptor 1 [K05052]
* 124381716: pyrokinin-1 receptor-like [K05052]
* npffl (124402407): pro-FMRFamide-related neuropeptide FF like [K05247]
* npvf (124382142): pro-FMRFamide-related neuropeptide VF [K25692]
* npffr1l2 (124380416): neuropeptide FF receptor 1 like 2 [K04240]
* npffr1l3 (124393642): neuropeptide FF receptor 1 like 3 [K04240]
* npffr1l1 (124393679): LOW QUALITY PROTEIN: neuropeptide FF receptor 1 like 1 [K04240]
* 124379325: neuropeptide FF receptor 2 [K08375]
* npffr2a (124380268): neuropeptide FF receptor 2a [K08375]
* npy (124382051): pro-neuropeptide Y [K05232]
* pyya (124396876): peptide YY-A [K05233]
* npy8br (124400397): neuropeptide Y receptor Y8b [K04204]
* npy1r (124381682): neuropeptide Y receptor type 1 [K04204]
* npy7r (124386210): neuropeptide Y receptor Y7 [K04205]
* npy2r (124381527): neuropeptide Y receptor type 2 isoform X1 [K04205]
* 124403362: probable G-protein coupled receptor 83 [K04210]
* gpr83 (124379300): LOW QUALITY PROTEIN: probable G-protein coupled receptor 83 [K04210]
* 124397073: neuropeptide B-like [K05267]
* npb (124380130): neuropeptide B [K05267]
* npbwr2b (124399108): neuropeptides B/W receptor type 2b [K08377]
* nts (124395934): neurotensin/neuromedin N [K05235]
* ntsr1 (124399111): neurotensin receptor type 1 [K04211]
* penka (124403171): proenkephalin a [K18832]
* penkb (124386957): proenkephalin b [K18832]
* pdyn (124399223): proenkephalin-B [K15840]
* pnoca (124390246): prepronociceptin [K25696]
* pnocb (124377090): prepronociceptin b [K25696]
* oprd1a (124382288): LOW QUALITY PROTEIN: opioid receptor, delta 1a [K04213]
* oprd1b (124385319): opioid receptor, delta 1b [K04213]
* 124386717: delta-type opioid receptor-like [K04214]
* oprk1 (124387437): kappa-type opioid receptor [K04214]
* oprm1 (124378598): LOW QUALITY PROTEIN: mu-type opioid receptor [K04215]
* oprl1 (124398684): nociceptin receptor [K04216]
* qrfprb (124388484): pyroglutamylated RF-amide peptide receptor [K08378]
* hcrt (124397007): orexin [K05246]
* hcrtr2 (124395355): orexin receptor type 2 [K04239]
* 124400062: oxytocin-neurophysin 1-like [K05243]
* oxt (124378768): oxytocin-neurophysin 1 [K05243]
* oxtrb (124389645): oxytocin receptor b [K04229]
* oxtra (124387010): oxytocin receptor [K04229]
* sst1.1 (124394742): somatostatin 1, tandem duplicate 1 [K05237]
* sst1.2 (124394816): somatostatin 1.2 [K05237]
* sst5 (124387495): somatostatin-1 [K05237]
* sstr1a (124390462): somatostatin receptor type 1 [K04217]
* sstr1b (124387491): somatostatin receptor type 1 isoform X1 [K04217]
* 124396671: somatostatin receptor type 2-like [K04218]
* sstr2a (124388404): somatostatin receptor type 2 [K04218]
* 124389011: somatostatin receptor type 5 [K04218]
* 124397344: LOW QUALITY PROTEIN: somatostatin receptor type 5-like [K04219]

This pathway is Neuroactive ligand-receptor interaction - Silurus meridionalis (southern catfish).
KEGG pathway smeo04080
Class: Environmental Information Processing > Signaling molecules and interaction
